# Amino acid metabolism > biosynthesis > aspartate family > aspartate-derived amino acids > isoleucine > methionine gamma-lyase

Organism: Setaria italica
Source: MapMan bin assignment (PLAZA 5.0)

Genes assigned to this bin (1):
- Seita.9G191400

Identifier: 4.1.2.2.8.2
Parent bin: Amino acid metabolism > biosynthesis > aspartate family > aspartate-derived amino acids > isoleucine
